Organism: Roseimicrobium gellanilyticum. Proteins placed by automatic annotation (unreviewed entries).

Member: acyl phosphate:glycerol-3-phosphate acyltransferase (EC 2.3.1.275). Genes: plsY (DES53_10333, A0A366HQG9)
  an acyl phosphate + sn-glycerol 3-phosphate = a 1-acyl-sn-glycero-3-phosphate + phosphate [RHEA:34075]
Member: phosphate acyltransferase (EC 2.3.1.274). Genes: plsX (DES53_12120, A0A366H1A5)
  a fatty acyl-[ACP] + phosphate = an acyl phosphate + holo-[ACP] [RHEA:42292]

Pathway: phospholipid metabolism (lipid metabolism) in Roseimicrobium gellanilyticum.
